Pathway: Alanine, aspartate and glutamate metabolism - Anaplasma platys
KEGG pathway aplt00250
Organism: Anaplasma platys (Prokaryotes > Bacteria > Alphaproteobacteria > Anaplasma)
Projected from a reference pathway through KEGG orthologs, so not all of it need apply to this organism.
Class: Metabolism > Amino acid metabolism

Reactions
L-Glutamate <=> Ammonia + 2-Oxoglutarate. L-Glutamate + NAD+ + H2O <=> 2-Oxoglutarate + Ammonia + NADH + H+ (R00243, EC 1.4.1.2). Catalysed by glutamate dehydrogenase: gdh (ANPL_01990).
L-Glutamate => L-Glutamine. ATP + L-Glutamate + Ammonia <=> ADP + Orthophosphate + L-Glutamine (R00253, EC 6.3.1.2). Catalysed by glutamine synthetase: puuA (ANPL_03825), ANPL_04360.
L-Glutamine => Ammonia + L-Glutamate. L-Glutamine + H2O <=> L-Glutamate + Ammonia (R00256, EC 3.5.1.2, 6.3.5.5). Catalysed by carbamoyl-phosphate synthase large subunit: carB (ANPL_01090); carbamoyl-phosphate synthase small subunit: carA (ANPL_01635); phosphoribosylformylglycinamidine synthase subunit PurQ / glutaminase: purL_2 (ANPL_01005).
L-Glutamine => Carbamoyl phosphate. 2 ATP + L-Glutamine + HCO3- + H2O <=> 2 ADP + Orthophosphate + L-Glutamate + Carbamoyl phosphate (R00575, EC 6.3.5.5). Catalysed by carbamoyl-phosphate synthase large subunit: carB; carbamoyl-phosphate synthase small subunit: carA.
L-Glutamine => 5-Phosphoribosylamine. 5-Phosphoribosylamine + Diphosphate + L-Glutamate <=> L-Glutamine + 5-Phospho-alpha-D-ribose 1-diphosphate + H2O (R01072, EC 2.4.2.14). Catalysed by amidophosphoribosyltransferase: purF (ANPL_04440).
(S)-1-Pyrroline-5-carboxylate <=> L-Glutamate. (S)-1-Pyrroline-5-carboxylate + NAD+ + 2 H2O <=> L-Glutamate + NADH + H+ (R00707, EC 1.2.1.88). Catalysed by RHH-type transcriptional regulator, proline utilization regulon repressor / proline dehydrogenase / delta 1-pyrroline-5-carboxylate dehydrogenase: putA_1 (ANPL_02560).
(S)-1-Pyrroline-5-carboxylate <=> L-Glutamate. (S)-1-Pyrroline-5-carboxylate + NADP+ + 2 H2O <=> L-Glutamate + NADPH + H+ (R00708, EC 1.2.1.88). Catalysed by RHH-type transcriptional regulator, proline utilization regulon repressor / proline dehydrogenase / delta 1-pyrroline-5-carboxylate dehydrogenase: putA_1.
L-Aspartate <=> Oxaloacetate. L-Aspartate + 2-Oxoglutarate <=> Oxaloacetate + L-Glutamate (R00355, EC 2.6.1.1). Catalysed by aspartate aminotransferase: ANPL_02465.
L-Aspartate => N6-(1,2-Dicarboxyethyl)-AMP. GTP + IMP + L-Aspartate <=> GDP + Orthophosphate + N6-(1,2-Dicarboxyethyl)-AMP (R01135, EC 6.3.4.4). Catalysed by adenylosuccinate synthase: purA (ANPL_01430).
N6-(1,2-Dicarboxyethyl)-AMP => Fumarate. N6-(1,2-Dicarboxyethyl)-AMP <=> Fumarate + AMP (R01083, EC 4.3.2.2). Catalysed by adenylosuccinate lyase: purB (ANPL_03240).
L-Aspartate => N-Carbamoyl-L-aspartate. Carbamoyl phosphate + L-Aspartate <=> Orthophosphate + N-Carbamoyl-L-aspartate (R01397, EC 2.1.3.2). Catalysed by aspartate carbamoyltransferase catalytic subunit: pyrB (ANPL_01885).
